GDP-alpha-D-mannose biosynthesis in Chiayiivirga flava

Class: Nucleotide-sugar biosynthesis. Proteins placed by automatic annotation (unreviewed entries).

Sub-pathway: GDP-alpha-D-mannose from alpha-D-mannose 1-phosphate (GTP route)
Step 1 of 1: mannose-1-phosphate guanylyltransferase (EC 2.7.7.13). Genes: HNQ52_002716 (A0A7W8G1R3)
  alpha-D-mannose 1-phosphate + GTP + H(+) = GDP-alpha-D-mannose + diphosphate [RHEA:15229]
